Pathway: Protein processing in endoplasmic reticulum - Agathobaculum sp. NTUH-O15-33
KEGG pathway agat04141
Organism: Agathobaculum sp. NTUH-O15-33 (Prokaryotes > Bacteria > Clostridia > Agathobaculum)
The steps and any description are KEGG's general ones. This genome's genes are matched to them by orthology.
Class: Genetic Information Processing > Folding, sorting and degradation

Genes:
* htpG (RWV98_09685): molecular chaperone HtpG [K04079]
